# Protein modification > lipidation > glycophosphatidylinositol (GPI) anchor addition > GPI pre-assembly > GPI N-acetylglucosamine transferase complex > component PIG-H

Organism: Lactuca sativa
Source: MapMan bin assignment (PLAZA 5.0)

Genes assigned to this bin (1):
- Lsat_1_v5_gn_7_41980

Identifier: 18.3.4.1.1.3
Parent bin: Protein modification > lipidation > glycophosphatidylinositol (GPI) anchor addition > GPI pre-assembly > GPI N-acetylglucosamine transferase complex
